Thiamine metabolism in unclassified Sutterella (metagenomic species pangenome msp_1056)
Subsystem of Gut microbiome atlas model msp_1056, a genome-scale metabolic model of unclassified Sutterella (metagenomic species pangenome msp_1056). It holds 11 reactions.
The model file names no subsystems; reactions are grouped by the subsystem or pathway that their identifiers have in BiGG, VMH, KEGG or MetaCyc, so a group may be only a fragment of its pathway.

1. 1-Deoxy-D-xylulose-5-phosphate pyruvate-lyase (carboxylating), EC 2.2.1.7
   Pyruvate + H+ + Glyceraldehyde3-phosphate → CO2 + 1-deoxy-D-xylulose5-phosphate  (cytosol)

2. L-cysteine:[ThiI] sulfurtransferase, EC 2.8.1.7
   L-Cysteine + C15811 ⇌ L-Alanine + C15812  (cytosol)

3. Thiamin diphosphate phosphohydrolase, EC 3.6.1.15
   H2O + TPP → Phosphate + H+ + Thiamine phosphate  (cytosol)

4. ATP:thiamin-phosphate phosphotransferase, EC 2.7.4.16
   ATP + Thiamine phosphate ⇌ ADP + TPP  (cytosol)

5. ATP:thiamin pyrophosphotransferase, EC 2.7.4.15, 2.7.6.2
   ATP + TPP ⇌ ADP + Thiamin triphosphate  (cytosol)

6. thiamin phosphatase, extracellular, EC 3.1.3.-, 3.1.3.2
   H2O + Thiamine phosphate → Phosphate + H+ + Thiamin  (cytosol)

7. ATP:thiamin pyrophosphotransferase, EC 2.7.6.2
   ATP + Thiamin → AMP + TPP  (cytosol)

8. Thiamin hydrolase, EC 3.5.99.2
   H2O + Thiamin → H+ + Toxopyrimidine + 4-Methyl-5--2-hydroxyethyl-thiazole  (cytosol)

9. ATP:4-amino-5-hydroxymethyl-2-methylpyrimidine 5-phosphotransferase, EC 2.7.1.49
   ATP + Toxopyrimidine → ADP + 4-Amino-5-phosphomethyl-2-methylpyrimidine  (cytosol)

10. ATP:4-amino-2-methyl-5-phosphomethylpyrimidine phosphotransferase, EC 2.7.4.7
   ATP + 4-Amino-5-phosphomethyl-2-methylpyrimidine ⇌ ADP + 4-Amino-2-methyl-5-diphosphomethylpyrimidine  (cytosol)

11. 2-Methyl-4-amino-5-hydroxymethylpyrimidine-diphosphate:4-methyl-5-, EC 2.5.1.3
   H+ + 4-Methyl-5--2-phosphoethyl-thiazole + 4-Amino-2-methyl-5-diphosphomethylpyrimidine ⇌ PPi + Thiamine phosphate  (cytosol)